Organism: Homo sapiens
Evidence: text mining, prediction, high-throughput screens or automatic expansion of pathway diagrams; not curated as such by hand

Text-mined or predicted regulation:
- Transcription factors without a cited paper, each regulates transcription of [this gene product]: ATF3, MAF, STAT2, ZNF384 [ReMap, DoRothEA confidence D]; CEBPA, E2F4, EGR1, ETS1, FOXA1, GATA3, MITF, TAL1, TFAP2C [PAZAR, DoRothEA confidence D]; CTCF [ARACNe-GTEx, PAZAR, DoRothEA confidence D]; E2F1, E2F2 [RegNetwork, TRED, DoRothEA confidence D]; HNF4A, STAT1 [PAZAR, ReMap, DoRothEA confidence B]

Target: N4BP1
Identifier: O75113
Protein name: NEDD4-binding protein 1